Organism: Zea mays Oh43
Source: MaizeGDB_E2P2_Oh43 E2P2 pathway table (computationally predicted pathway/genome database)

Steps:
1. phytate + H2O => D-myo-inositol (1,2,3,5,6) pentakisphosphate + phosphate (EC 3.1.3.26)
   no enzyme is linked to this step in the database
2. D-myo-inositol (1,2,3,5,6) pentakisphosphate + H2O => D-myo-inositol (1,2,3,6) tetrakisphosphate + phosphate
   no enzyme is linked to this step in the database
3. D-myo-inositol (1,2,3,6) tetrakisphosphate + H2O => D-myo-inositol (1,2,3) trisphosphate + phosphate
   no enzyme is linked to this step in the database
4. D-myo-inositol (1,2,3) trisphosphate + H2O => D-myo-inositol (1,2) bisphosphate + phosphate (EC 3.1.3.62)
   enzyme: multiple inositol-polyphosphate phosphatase, encoded by Zm00039ab062790
5. D-myo-inositol (1,2,3,6) tetrakisphosphate + H2O => D-myo-inositol (1,2,6) trisphosphate + phosphate
   no enzyme is linked to this step in the database
   follows step 2
6. phytate + H2O => D-myo-inositol (1,2,4,5,6)-pentakisphosphate + phosphate (EC 3.1.3.8)
   enzyme: 3-phytase, encoded by Zm00039ab064830, Zm00039ab178640
7. D-myo-inositol (1,2,4,5,6)-pentakisphosphate + H2O => D-myo-inositol (1,2,5,6) tetrakisphosphate + phosphate
   no enzyme is linked to this step in the database
8. D-myo-inositol (1,2,3,5,6) pentakisphosphate + H2O => D-myo-inositol (1,2,5,6) tetrakisphosphate + phosphate
   no enzyme is linked to this step in the database
   follows step 1
9. D-myo-inositol (1,2,5,6) tetrakisphosphate + H2O => D-myo-inositol (1,2,6) trisphosphate + phosphate
   no enzyme is linked to this step in the database
   follows step 7
10. D-myo-inositol (1,2,6) trisphosphate + H2O => D-myo-inositol (1,2) bisphosphate + phosphate
   no enzyme is linked to this step in the database
   follows step 5
11. D-myo-inositol (1,2) bisphosphate + H2O => 1D-myo-inositol 1-monophosphate + phosphate (EC 3.1.3)
   no enzyme is linked to this step in the database
   follows step 4
12. H2O + 1D-myo-inositol 1-monophosphate => myo-inositol + phosphate (EC 3.1.3.25)
   no enzyme is linked to this step in the database
13. D-myo-inositol (1,2) bisphosphate + H2O => 1D-myo-inositol 2-monophosphate + phosphate (EC 3.1.3.62)
   no enzyme is linked to this step in the database
   follows step 4, 10
14. 1D-myo-inositol 2-monophosphate + H2O => myo-inositol + phosphate (EC 3.1.3.25)
   enzyme: inositol-phosphate phosphatase, encoded by Zm00039ab049860, Zm00039ab212100, Zm00039ab340390

Genes (6): Zm00039ab062790, Zm00039ab064830, Zm00039ab178640, Zm00039ab049860, Zm00039ab212100, Zm00039ab340390

This is the pathway phytate degradation I

Identifier: PWY-4702
Pathway class: Phytate Degradation
Evidence in the reference record: experimental
References: PMID 10879469, 12405789

Summary (from the reference record of this pathway):
General Information: Phytate (phytic acid) is the most abundant myo-inositol phosphate (hexakisphosphate) in plant cells. Phytate serves as a storage form of myo-inositol, phosphate and mineral nutrients for utilization during seed germination and seedling growth. It is deposited within single-membrane storage organelles referred to as protein bodies and is usually present as mixed complexes with minerals (K+, Mg2+, Ca2+, Fe2+, Zn2+) known as phytin [PMID 11590064, 8744268]. Up to 80% of the total seed phosphorus is stored in phytin [PMID 15700415]. Although phytate is found in large quantities in seeds, it is also present in other plant tissues and organs such as pollen, roots, tuber and turions (for review see [PMID 14568069]). The potential of phytate to form very stable complexes with mineral and proteins confers upon this molecule its notorious antinutritional properties. Humans and monogastric animals lack the hydrolytic phytases in their digestive tract. Therefore, the high concentrations of phytate in food grains and its ability to chelate mineral cations compromise mineral absorption. Undigested phytate in animal waste also contributes to eutrophication and environmental phosphorus pollution [PMID 11590064, 11906835]. The degradation of phytate is achieved by a group of enzymes called phytases which have been mostly studied in microorganisms and plants. Phytases belong to a special class of phosphomonoesterases and are capable of initiating the stepwise release of phosphate from phytate. Phytases are used to reduce the level of phosphate pollution in areas of intensive animal production. Addition of adequate amounts of microbial phytases in animal feed improves the utilization of phosphate from phytate, allowing for a reduction in inorganic phosphate supplementation in the diets for simple-stomached animals. As a result, the fecal phosphate excretion of these animals may be reduced by up to 50%. Finally, phytases can improve the nutritional value of plant-based foods (especially grains) by increasing the availability of the minerals chelated in phytin. This Pathway in Plants: The degradation of phytate into myo-inositol phosphate intermediates and, finally, myo-inositol, is performed by phytases which catalyze the removal of all the phosphate residues of the phytate molecule in a sequential order. Each myo-inositol intermediate is released from the enzyme and may become a substrate for further hydrolysis [PMID 12405789]. To date two main types of phytases have been described: 3-phytases (myo-inositol hexakisphosphate 3-phosphorylase, EC 3.1.3.8) and 4-phytases (myo-inositol hexakisphosphate 6-phosphorylase, EC 3.1.3.26), which lead to the production of Ins(1,2,4,5,6)P5 and Ins(1,2,3,5,6)P5, respectively, from phytate. The main phytate degradation route elucidated in legumes, cereals, Saccharomyces cerevisiae and Pseudomonas, then, goes from the conversion of either of these two compounds to Ins(1,2,5,6)P4, Ins(1,2,6)P3 and Ins(1,2)P2 [PMID 12405789]. A minor route proceeds through the dephosphorylation of Ins(1,2,3,5,6)P5 to Ins(1,2,3,6)P4. This minor branch results from lesser activities from the same enzymes involved in the catalysis of the reaction of the main branch, rather than that of the activity of a different set of enzymes [PMID 12405789, 10879469]. Note on Inositol Phosphates: Inositol phosphates containing the (1,2,3)-trisphosphate cluster are iron-binding antioxidants [PMID 9034232], and Ins(1,2,3,6)P4 has a structure that is moderately effective in opening calcium channels [PMID 9160166, 8141257]. In addition, Ins(1,2,6)P3 has anti-inflammatory and antisecretory properties.
